One subsystem of EMBL GEMs Rhodoferax antarcticus DSM 24876, a genome-scale metabolic model of Rhodoferax antarcticus DSM 24876: 3 reactions and 4 genes.
The model file names no subsystems; reactions are grouped by the subsystem or pathway that their identifiers have in BiGG, VMH, KEGG or MetaCyc, so a group may be only a fragment of its pathway.

1. Alcohol dehydrogenase  glycerol  NADP, EC 1.1.1.72
   D-Glyceraldehyde + H+ + NADPH -> Glycerol + NADP+  (cytosol)
   Genes: WP_075587845.1

2. Dihydroxyacetone kinase, EC 2.7.1.29
   ATP + Dihydroxyacetone -> ADP + Dihydroxyacetone phosphate + H+  (cytosol)
   Genes: WP_083633807.1

3. D-Glyceraldehyde dehydrogenase, EC 1.2.1.3
   D-Glyceraldehyde + H2O + NAD+ -> (R)-Glycerate + 2 H+ + NADH  (cytosol)
   Genes: WP_075584718.1 or WP_075585905.1

Subsystem: Glycerolipid metabolism